AGORA2 Dorea longicatena ERR1022309: Alanine and aspartate metabolism
Organism: Dorea longicatena ERR1022309
8 reactions and 8 genes.

reaction | equation | compartment | EC | gene rule | PMID
Alanine dehydrogenase (EC 1.4.1.1) | L-alanine + H2O + NAD+ <-> H+ + NADH + Ammonium + Pyruvate | cytosol | 1.4.1.1 | ERR1022309.contigs.RAST.CDS.938 | -
Alanine Racemase | L-alanine <-> D-alanine | cytosol | 5.1.1.1 | ERR1022309.contigs.RAST.CDS.2679 | -
D-alanine--D-alanine ligase (EC 6.3.2.4) | 2 D-alanine + ATP -> ADP + D-Alanyl-D-alanine + H+ + phosphate | cytosol | 6.3.2.4 | - | -
Argininosuccinate Synthase | L-aspartate + ATP + L-citrulline -> AMP + N(omega)-(L-Arginino)succinate + H+ + Diphosphate | cytosol | 6.3.4.5 | ERR1022309.contigs.RAST.CDS.978 | -
Argininosuccinate Lyase | N(omega)-(L-Arginino)succinate <-> L-arginine + Fumarate | cytosol | 4.3.2.1 | ERR1022309.contigs.RAST.CDS.2945 | -
asparagine synthetase | L-aspartate + ATP + Ammonium -> AMP + L-asparagine + H+ + Diphosphate | cytosol | 6.3.1.1 | ERR1022309.contigs.RAST.CDS.2816 | -
L-aspartase | L-aspartate -> Fumarate + Ammonium | cytosol | 4.3.1.1 | ERR1022309.contigs.RAST.CDS.2375 | -
Aspartate Transaminase | 2-Oxoglutarate + L-aspartate <-> L-glutamate + Oxaloacetate | cytosol | 2.6.1.1 | ERR1022309.contigs.RAST.CDS.2094 or ERR1022309.contigs.RAST.CDS.1005 | -

Genes: ERR1022309.contigs.RAST.CDS.938, ERR1022309.contigs.RAST.CDS.2679, ERR1022309.contigs.RAST.CDS.2945, ERR1022309.contigs.RAST.CDS.978, ERR1022309.contigs.RAST.CDS.2816, ERR1022309.contigs.RAST.CDS.2375, ERR1022309.contigs.RAST.CDS.2094, ERR1022309.contigs.RAST.CDS.1005